Organism: Chitinimonas arctica R3-44, genome GCF_007431345.1 (Betaproteobacteria); 9 of 9 orthologous groups of one pathway present.

- NadB, Aspartate oxidase (COG0029; EC 1.4.3.16): FNU76_RS03785 (WP_143856468.1, 526 aa)
  L-aspartate + O2 = iminosuccinate + H2O2
- NadA, Quinolinate synthase (COG0379; EC 2.5.1.72): FNU76_RS05910 (WP_143856848.1, 317 aa)
  iminosuccinate + dihydroxyacetone phosphate = quinolinate + phosphate + 2 H2O + H(+)
- NadC, Nicotinate-nucleotide pyrophosphorylase (COG0157; EC 2.4.2.19): FNU76_RS16280 (WP_144279165.1, 283 aa)
  nicotinate beta-D-ribonucleotide + CO2 + diphosphate = quinolinate + 5-phospho-alpha-D-ribose 1-diphosphate + 2 H(+)
- PncB, Nicotinate phosphoribosyltransferase (COG1488; EC 6.3.4.21): FNU76_RS03120 (WP_143856351.1, 401 aa)
  5-phospho-alpha-D-ribose 1-diphosphate + nicotinate + ATP + H2O = nicotinate beta-D-ribonucleotide + ADP + phosphate + diphosphate
- NadD, Nicotinate mononucleotide adenylyltransferase (COG1057; EC 2.7.7.18): FNU76_RS13100 (WP_144278615.1, 216 aa)
  nicotinate beta-D-ribonucleotide + ATP + H(+) = deamido-NAD(+) + diphosphate
- NadE, NAD+ synthase (COG0171; EC 6.3.1.5): FNU76_RS03125 (WP_143856352.1, 562 aa), FNU76_RS16830 (WP_144279263.1, 537 aa)
  deamido-NAD(+) + NH4(+) + ATP = AMP + diphosphate + NAD(+) + H(+)
- NadR, Nicotinamide mononucleotide adenylyltransferase (COG1056; EC 2.7.7.1): FNU76_RS03130 (WP_143856353.1, 337 aa), FNU76_RS05905 (WP_143856847.1, 357 aa)
  beta-nicotinamide D-ribonucleotide + ATP + H(+) = diphosphate + NAD(+)
- PncC, Nicotinamide mononucleotide deamidase (COG1546; EC 3.5.1.42): FNU76_RS19460 (WP_144279736.1, 161 aa)
  beta-nicotinamide D-ribonucleotide + H2O = nicotinate beta-D-ribonucleotide + NH4(+)
- NadR3, Ribosylnicotinamide kinase (COG3172; EC 2.7.1.22): FNU76_RS05115 (WP_143856704.1, 176 aa), FNU76_RS11060 (WP_144278254.1, 342 aa)
  beta-nicotinamide D-riboside + ATP = beta-nicotinamide D-ribonucleotide + ADP + H(+)

Pathway or system: NAD biosynthesis.
